A KEGG organism pathway
Organism: Streptomyces olivoreticuli (Prokaryotes > Bacteria > Actinomycetota > Streptomyces)
Genes are placed on KEGG's reference pathway by orthology. The organism may not use every step.

Reaction sequence 1
1. L-Arginine + D-Glyceraldehyde 3-phosphate => L-N2-(2-Carboxyethyl)arginine. D-Glyceraldehyde 3-phosphate + L-Arginine <=> L-N2-(2-Carboxyethyl)arginine + Orthophosphate (R05465, EC 2.5.1.66). Catalysed by N2-(2-carboxyethyl)arginine synthase: QZH56_31615.
2. L-N2-(2-Carboxyethyl)arginine => Deoxyguanidinoproclavaminic acid. L-N2-(2-Carboxyethyl)arginine + ATP <=> Deoxyguanidinoproclavaminic acid + AMP + Diphosphate (R05467, EC 6.3.3.4). Catalysed by (carboxyethyl)arginine beta-lactam-synthase: QZH56_31610.
3. Deoxyguanidinoproclavaminic acid => Guanidinoproclavaminic acid. Deoxyguanidinoproclavaminic acid + 2-Oxoglutarate + Oxygen <=> Guanidinoproclavaminic acid + Succinate + CO2 (R05466, EC 1.14.11.21). Catalysed by clavaminate synthase: QZH56_31600.
4. Guanidinoproclavaminic acid => Proclavaminic acid. Guanidinoproclavaminic acid + H2O <=> Proclavaminic acid + Urea (R05357, EC 3.5.3.22). Catalysed by proclavaminate amidinohydrolase: speB (QZH56_31605).
5. Proclavaminic acid => Dihydroclavaminic acid. Proclavaminic acid + Oxygen + 2-Oxoglutarate <=> Dihydroclavaminic acid + CO2 + Succinate + H2O (R05468, EC 1.14.11.21). Catalysed by clavaminate synthase: QZH56_31600.
6. Dihydroclavaminic acid => Clavaminic acid. Dihydroclavaminic acid + Oxygen + 2-Oxoglutarate <=> Clavaminic acid + Succinate + CO2 + H2O (R05469, EC 1.14.11.21). Catalysed by clavaminate synthase: QZH56_31600.

The pathway described above: Clavulanic acid biosynthesis - Streptomyces olivoreticuli
KEGG pathway sov00331
Class: Metabolism > Biosynthesis of other secondary metabolites

Modules complete in this genome
* Clavaminate biosynthesis, arginine + glyceraldehyde-3P => clavaminate (M00674)
